L-kynurenine degradation in Actinosynnema mirum DSM 43827

Class: Amino-acid degradation. Proteins placed by automatic annotation (unreviewed entries).

Sub-pathway: L-alanine and anthranilate from L-kynurenine
Step 1 of 1: kynureninase (EC 3.7.1.3). Genes: kynU (Amir_2025, C6WFN7)
  L-kynurenine + H2O = anthranilate + L-alanine + H(+) [RHEA:16813]
  3-hydroxy-L-kynurenine + H2O = 3-hydroxyanthranilate + L-alanine + H(+) [RHEA:25143]
Step 1 of 1: kynureninase (EC 3.7.1.3). Genes: kynU (Amir_0265, C6WFA2)
  3-hydroxy-L-kynurenine + H2O = 3-hydroxyanthranilate + L-alanine + H(+) [RHEA:25143]
  L-kynurenine + H2O = anthranilate + L-alanine + H(+) [RHEA:16813]
